Pectin degradation in Paenibacillus taihuensis

Class: Glycan metabolism. Proteins placed by automatic annotation (unreviewed entries).

Sub-pathway: 2-dehydro-3-deoxy-D-gluconate from pectin
Step 4 of 5: 5-dehydro-4-deoxy-D-glucuronate isomerase (EC 5.3.1.17). Genes: kduI (A8990_12043, A0A3D9RMI4)
  5-dehydro-4-deoxy-D-glucuronate = 3-deoxy-D-glycero-2,5-hexodiulosonate [RHEA:23896]
